Organism: Kalanchoe fedtschenkoi. Proteins placed by automatic annotation (unreviewed entries).

Sub-pathway: glutaryl-CoA from L-lysine
Step 6 of 6: dihydrolipoyllysine-residue succinyltransferase (EC 2.3.1.61). Genes: Kaladp0048s0427.v1.1 (A0A7N0TYC4), Kaladp0051s0044.v1.1 (A0A7N0U245)
  N(6)-[(R)-dihydrolipoyl]-L-lysyl-[protein] + succinyl-CoA = N(6)-[(R)-S(8)-succinyldihydrolipoyl]-L-lysyl-[protein] + CoA [RHEA:15213]

Pathway: L-lysine degradation via saccharopine pathway (amino-acid degradation) in Kalanchoe fedtschenkoi.
